One subsystem of EMBL GEMs Streptomyces griseochromogenes ATCC 14511, a genome-scale metabolic model of Streptomyces griseochromogenes ATCC 14511: 4 reactions and 2 genes.
The model file names no subsystems; reactions are grouped by the subsystem or pathway that their identifiers have in BiGG, VMH, KEGG or MetaCyc, so a group may be only a fragment of its pathway.

reaction | equation | compartment | EC | gene rule | PMID
Nicotinate-mononucleotide adenylyltransferase | ATP + Deamino-NAD+ + L-Glutamine + H2O -> AMP + L-Glutamate + H+ + NAD+ + Diphosphate | cytosol | 6.3.5.1 | WP_067302580.1 | -
Nicotinamide ribonucleotide phosphohydrolase | H2O + NMN -> Phosphate + N Ribosylnicotinamide C11H15N2O5 | cytosol | 3.1.3.5 | WP_067318103.1 | -
Nucleotide phosphatase | H+ + Nicotinate + Alpha-D-Ribose 1-phosphate -> Phosphate + Nicotinate D-ribonucleoside | cytosol | 2.4.2.1 | - | -
Nicotinate D-ribonucleotide synthase (ATP) | ATP + Nicotinate D-ribonucleoside -> ADP + H+ + Nicotinate D-ribonucleotide | cytosol | 2.7.1.173 | WP_067318103.1 | -

Subsystem: NAD Metabolism